Pathway: Sphingolipid metabolism - Nelumbo nucifera (sacred lotus)
KEGG pathway nnu00600
Organism: Nelumbo nucifera (sacred lotus) (Eukaryotes > Plants > Eudicots > Lotus family)
The steps and any description are KEGG's general ones. This genome's genes are matched to them by orthology.
Class: Metabolism > Lipid metabolism

Sphingosine biosynthesis (module M00099, complete in this genome)
Step 1: Palmitoyl-CoA => 3-Dehydrosphinganine. Palmitoyl-CoA + L-Serine <=> 3-Dehydrosphinganine + CoA + CO2 (R01281, EC 2.3.1.50). Catalysed by serine palmitoyltransferase: LCB1 (104586569), 104591818.
Step 2: 3-Dehydrosphinganine => Sphinganine. Sphinganine + NADP+ <=> 3-Dehydrosphinganine + NADPH + H+ (R02978, EC 1.1.1.102). Catalysed by 3-dehydrosphinganine reductase: TSC10A (104612425).
Step 3: Sphinganine => Dihydroceramide. Acyl-CoA + Sphinganine <=> CoA + Dihydroceramide (R06517, EC 2.3.1.291, 2.3.1.297). Catalysed by very-long-chain ceramide synthase: 104597822, 104600452; ceramide synthase: 104601788, 104606459.
Step 4: Dihydroceramide => N-Acylsphingosine. Dihydroceramide + 2 Ferrocytochrome b5 + Oxygen + 2 H+ <=> N-Acylsphingosine + 2 Ferricytochrome b5 + 2 H2O (R06519, EC 1.14.19.17). Catalysed by sphingolipid 4-desaturase/C4-monooxygenase: 104586429, 104587162.
Step 5: N-Acylsphingosine => Sphingosine. N-Acylsphingosine + H2O <=> Fatty acid + Sphingosine (R01494, EC 3.5.1.23). Catalysed by neutral ceramidase: 104593520.

Sphingosine degradation (module M00100, complete in this genome)
Step 1: Sphingosine => Sphingosine 1-phosphate. Sphingosine + ATP <=> Sphingosine 1-phosphate + ADP (R01926, EC 2.7.1.91). Catalysed by sphingosine kinase: 104605677, 104612605.
Step 2: Sphingosine 1-phosphate => Ethanolamine phosphate. Sphingosine 1-phosphate <=> Ethanolamine phosphate + Hexadecenal (R06516, EC 4.1.2.27). Catalysed by sphinganine-1-phosphate aldolase: DPL1 (104591765).

Further reactions
- Dihydroceramide => Sphinganine. Dihydroceramide + H2O <=> Fatty acid + Sphinganine (R06518, EC 3.5.1.23). Catalysed by dihydroceramidase: 104597522, 104603492; neutral ceramidase: 104593520.
- Sphinganine => Sphinganine 1-phosphate. ATP + Sphinganine <=> ADP + Sphinganine 1-phosphate (R02976, EC 2.7.1.91). Catalysed by sphingosine kinase: 104605677, 104612605.
- Sphinganine 1-phosphate => Ethanolamine phosphate. Sphinganine 1-phosphate <=> Ethanolamine phosphate + Hexadecanal (R02464, EC 4.1.2.27). Catalysed by sphinganine-1-phosphate aldolase: DPL1.
- Sphinganine => Phytosphingosine. Sphinganine + 2 Ferrocytochrome b5 + Oxygen + 2 H+ <=> Phytosphingosine + 2 Ferricytochrome b5 + H2O (R06525, EC 1.14.18.5). Catalysed by sphinganine C4-monooxygenase: 104587417, 104597426, 104598149, 104599998.
- Phytoceramide => Phytosphingosine. Phytoceramide + H2O <=> Fatty acid + Phytosphingosine (R06528, EC 3.5.1.23). Catalysed by neutral ceramidase: 104593520.
- Dihydroceramide => Phytoceramide. Dihydroceramide + 2 Ferrocytochrome b5 + Oxygen + 2 H+ <=> Phytoceramide + 2 Ferricytochrome b5 + H2O (R06526, EC 1.14.18.5). Catalysed by sphinganine C4-monooxygenase: 104587417, 104597426, 104598149, 104599998.
- N-Acylsphingosine => Ceramide 1-phosphate. ATP + N-Acylsphingosine <=> ADP + Ceramide 1-phosphate (R01495, EC 2.7.1.138). Catalysed by ceramide kinase: 104598444, 104610459.
- Digalactosylceramide => Galactosylceramide. Digalactosylceramide + H2O <=> Galactosylceramide + D-Galactose (R04019, EC 3.2.1.22). Catalysed by alpha-galactosidase: 104588902, 104591274, 104593786, 104594512, 104610143, 104610144, AGAL2 (104610165).
- Sphingosine => N-Acylsphingosine. Acyl-CoA + Sphingosine <=> CoA + N-Acylsphingosine (R01496, EC 2.3.1.291, 2.3.1.297). Catalysed by very-long-chain ceramide synthase: 104597822, 104600452; ceramide synthase: 104601788, 104606459.
- Glucosylceramide => N-Acylsphingosine. Glucosylceramide + H2O <=> D-Glucose + N-Acylsphingosine (R01498, EC 3.2.1.45). Catalysed by non-lysosomal glucosylceramidase: 104585820, 104589487.
- Lactosylceramide => Glucosylceramide. Lactosylceramide + H2O <=> Glucosylceramide + D-Galactose (R03355, EC 3.2.1.23). Catalysed by beta-galactosidase: 104611315; beta-galactosidase: BGAL17 (104600699).
- Gangliotriaosylceramide-II3 sulfate => Lactosylceramide sulfate. Gangliotriaosylceramide-II3 sulfate + H2O <=> Lactosylceramide sulfate + N-Acetyl-D-galactosamine (R12963, EC 3.2.1.52). Catalysed by hexosaminidase: 104593662, HEXO1 (104594636), HEXO2 (104611128), 104612173.
- Globoside => alpha-D-Galactosyl-(1->4)-beta-D-galactosyl-(1->4)-beta-D-glucosyl-(1<->1)-ceramide. alpha-D-Galactosyl-(1->4)-beta-D-galactosyl-(1->4)-beta-D-glucosyl-(1<->1)-ceramide + N-Acetyl-D-galactosamine <=> Globoside + H2O (R04184, EC 3.2.1.52). Catalysed by hexosaminidase: 104593662, HEXO1, HEXO2, 104612173.
- alpha-D-Galactosyl-(1->4)-beta-D-galactosyl-(1->4)-beta-D-glucosyl-(1<->1)-ceramide => Lactosylceramide. alpha-D-Galactosyl-(1->4)-beta-D-galactosyl-(1->4)-beta-D-glucosyl-(1<->1)-ceramide + H2O <=> D-Galactose + Lactosylceramide (R03618, EC 3.2.1.22). Catalysed by alpha-galactosidase: 104588902, 104591274, 104593786, 104594512, 104610143, 104610144, AGAL2.
- D-Galactosyl-N-acetyl-D-galactosaminyl-(N-acetylneuraminyl)-D-galactosyl-D-glucosylceramide => N-Acetyl-D-galactosaminyl-(N-acetylneuraminyl)-D-galactosyl-D-glucosylceramide. D-Galactosyl-N-acetyl-D-galactosaminyl-(N-acetylneuraminyl)-D-galactosyl-D-glucosylceramide + H2O <=> N-Acetyl-D-galactosaminyl-(N-acetylneuraminyl)-D-galactosyl-D-glucosylceramide + D-Galactose (R04633, EC 3.2.1.23). Catalysed by beta-galactosidase: BGAL17.
- N-Acetyl-D-galactosaminyl-(N-acetylneuraminyl)-D-galactosyl-D-glucosylceramide => GM3. N-Acetyl-D-galactosaminyl-(N-acetylneuraminyl)-D-galactosyl-D-glucosylceramide + H2O <=> GM3 + N-Acetyl-D-galactosamine (R04586, EC 3.2.1.52). Catalysed by hexosaminidase: 104593662, HEXO1, HEXO2, 104612173.
- GA1 => GA2. GA1 + H2O <=> GA2 + D-Galactose (R05112, EC 3.2.1.23). Catalysed by beta-galactosidase: BGAL17.
- GA2 => Lactosylceramide. GA2 + H2O <=> Lactosylceramide + N-Acetyl-D-galactosamine (R03492, EC 3.2.1.52). Catalysed by hexosaminidase: 104593662, HEXO1, HEXO2, 104612173.
- D-Glucosylsphingosine => Sphingosine. D-Glucosylsphingosine + H2O <=> D-Glucose + Sphingosine (R13178, EC 3.2.1.45). Catalysed by non-lysosomal glucosylceramidase: 104585820, 104589487.

Other genes on the map
- 104597199: prosaposin [K12382]
- 104599667: prosaposin-like [K12382]
- 104602464: prosaposin-like [K12382]

Modules complete in this genome
- Sphingosine biosynthesis (M00099)
- Sphingosine degradation (M00100)
- Ceramide biosynthesis (M00094)
